# Ascorbate and aldarate metabolism - Thermobifida fusca
KEGG pathway tfu00053
Organism: Thermobifida fusca (Prokaryotes > Bacteria > Actinomycetota > Thermobifida)
Derived from the reference map by orthology, which does not show that the pathway is active here.
Class: Metabolism > Carbohydrate metabolism

[Reactions]
* UDP-glucose => UDP-glucuronate. UDP-glucose + H2O + 2 NAD+ <=> UDP-glucuronate + 2 NADH + 2 H+ (R00286, EC 1.1.1.22). Catalysed by UDPglucose 6-dehydrogenase: Tfu_2544.
* D-Glucuronolactone <=> D-Glucarate. D-Glucuronolactone + NAD+ + 2 H2O <=> D-Glucarate + NADH + H+ (R02957, EC 1.2.1.3). Catalysed by aldehyde dehydrogenase (NAD+): Tfu_1471, Tfu_1776.
* 5-Dehydro-4-deoxy-D-glucarate <=> 2,5-Dioxopentanoate. 5-Dehydro-4-deoxy-D-glucarate <=> 2,5-Dioxopentanoate + H2O + CO2 (R02279, EC 4.2.1.41). Catalysed by 5-dehydro-4-deoxyglucarate dehydratase: Tfu_1718.
* 2,5-Dioxopentanoate <=> 2-Oxoglutarate. 2,5-Dioxopentanoate + NADP+ + H2O <=> 2-Oxoglutarate + NADPH + H+ (R00264, EC 1.2.1.3). Catalysed by aldehyde dehydrogenase (NAD+): Tfu_1471, Tfu_1776.
* D-Galacturonate => D-Galactaro-1,5-lactone. D-Galacturonate + NAD+ <=> D-Galactaro-1,5-lactone + NADH + H+ (R10841, EC 1.1.1.203). Catalysed by uronate dehydrogenase: Tfu_1140.
